# Quorum sensing - Carnobacterium viridans
KEGG pathway cvd02024
Organism: Carnobacterium viridans (Prokaryotes > Bacteria > Bacilli > Carnobacterium)
The steps and any description are KEGG's general ones. This genome's genes are matched to them by orthology.
Only part of this genome's gene assignments is listed here.
Class: Cellular Processes > Cellular community - prokaryotes

Quorum sensing (QS) is a regulatory system that allows bacteria to share information about cell density and adjust gene expression accordingly. All QS bacteria produce and release chemical signal molecules called autoinducers (AIs) that increase in concentration as a function of cell density. The most commonly studied AIs belong to one of the following three categories: acylated homoserine lactones, also referred to as AI-1, used by Gram-negative bacteria; peptide signals, used by Gram-positive bacteria; and AI-2, used by both Gram-negative and Gram-positive bacteria. QS can be divided into at least 4 steps: production of AIs by the bacterial cell; release of AIs, either actively or passively, into the surrounding environment; recognition of AIs by specific receptors; and leading to changes in gene regulation once they exceed a threshold concentration. The processes controlled by QS include virulence, competence, conjugation, antibiotic production, motility, sporulation, and biofilm formation.

Genes:
lacD (LHA31_08665): tagatose 1,6-diphosphate aldolase [K01635; EC 4.1.2.40]
lacD (LHA31_08695): tagatose 1,6-diphosphate aldolase [K01635; EC 4.1.2.40]
lacD (LHA31_12570): tagatose 1,6-diphosphate aldolase [K01635; EC 4.1.2.40]
secA (LHA31_05335): preprotein translocase subunit SecA [K03070; EC 7.4.2.8]
secE (LHA31_07060): preprotein translocase subunit SecE [K03073]
secG (LHA31_05005): preprotein translocase subunit SecG [K03075]
secY (LHA31_07265): preprotein translocase subunit SecY [K03076]
ffh (LHA31_01795): signal recognition particle subunit SRP54 [K03106; EC 3.6.5.4]
ftsY (LHA31_01810): fused signal recognition particle receptor [K03110]
yidC (LHA31_03630): YidC/Oxa1 family membrane protein insertase [K03217]
yidC (LHA31_06785): YidC/Oxa1 family membrane protein insertase [K03217]
LHA31_06505: peptide ABC transporter substrate-binding protein [K15580]
LHA31_09065: peptide ABC transporter substrate-binding protein [K15580]
